Organism: Fundidesulfovibrio magnetotacticus. Proteins placed by automatic annotation (unreviewed entries).

Member: ribonucleoside-diphosphate reductase (EC 1.17.4.1). Genes: nrdZ (NNJEOMEG_01549, A0A6V8LZQ7)
  a 2'-deoxyribonucleoside 5'-diphosphate + [thioredoxin]-disulfide + H2O = a ribonucleoside 5'-diphosphate + [thioredoxin]-dithiol [RHEA:23252]

Pathway: DNA replication (genetic information processing) in Fundidesulfovibrio magnetotacticus.
